Sucrose metabolism in Companilactobacillus bobalius DSM 19674

Class: Glycan biosynthesis. Proteins placed by automatic annotation (unreviewed entries).

Other members. Genes: FC78_GL002609 (A0A0R1KGK2)
